CTLA4
Organism: Equus caballus

Receptors in cell-cell communication lists:
CD80: listed by ConnectomeDB2025; inferred from the human pair; PMID 17953528
CD86: listed by ConnectomeDB2025; inferred from the human pair; PMID 35999394